One subsystem of EMBL GEMs Pseudovibrio ascidiaceicola DSM 16392, a genome-scale metabolic model of Pseudovibrio ascidiaceicola DSM 16392: 3 reactions and 4 genes.
The model file names no subsystems; reactions are grouped by the subsystem or pathway that their identifiers have in BiGG, VMH, KEGG or MetaCyc, so a group may be only a fragment of its pathway.

reaction | equation | compartment | EC | gene rule | PMID
Fatty acid  CoA ligase  hexadecanoate | ATP + CoA + Hexadecanoate (n-C16:0) => AMP + Palmitoyl-CoA (n-C16:0CoA) + Diphosphate | cytosol | 6.2.1.3 | WP_093518478.1 or WP_093518656.1 or WP_093519693.1 or WP_093521205.1 | -
Fatty acid  CoA ligase  hexadecenoate | ATP + CoA + Hexadecenoate (n-C16:1) => AMP + Hexadecenoyl-CoA (n-C16:1CoA) + Diphosphate | cytosol | - | WP_093519693.1 or WP_093521205.1 | -
Fatty acid  CoA ligase  octadecenoate | ATP + CoA + Octadecenoate (n-C18:1) => AMP + Octadecenoyl-CoA (n-C18:1CoA) + Diphosphate | cytosol | - | WP_093519693.1 or WP_093521205.1 | -

Subsystem: Fatty acid activation